A KEGG organism pathway
Organism: Anaerotignum sp. MB30-C6 (Prokaryotes > Bacteria > Clostridia > Anaerotignum)
Genes are placed on KEGG's reference pathway by orthology. The organism may not use every step.

## Reaction sequence 1 (genes listed for only part of it)
(1) Octanoyl-[acp] => [Lipoyl-carrier protein E2]-N6-octanoyl-L-lysine. Reaction R12427. No gene is listed for this step.
(2) [Lipoyl-carrier protein E2]-N6-octanoyl-L-lysine => Enzyme N6-(dihydrolipoyl)lysine. [Lipoyl-carrier protein E2]-N6-octanoyl-L-lysine + [Fe-S] cluster scaffold protein carrying a [4Fe-4S]2+ cluster + 2 S-Adenosyl-L-methionine + 2 Reduced [2Fe-2S] ferredoxin + 8 H+ <=> Enzyme N6-(dihydrolipoyl)lysine + [Fe-S] cluster scaffold protein + 2 Hydrogen sulfide + 4 Fe2+ + 2 L-Methionine + 2 5'-Deoxyadenosine + 2 Oxidized [2Fe-2S] ferredoxin (R12423, EC 2.8.1.8). Catalysed by lipoyl synthase: lipA (RBQ60_05620).
(3) From the substrate of step 1: Octanoyl-[acp] => [Glycine cleavage system H]-N6-octanoyl-L-lysine. Reaction R12428. No gene is listed for this step.
(4) [Glycine cleavage system H]-N6-octanoyl-L-lysine => Dihydrolipoylprotein. [Glycine cleavage system H]-N6-octanoyl-L-lysine + [Fe-S] cluster scaffold protein carrying a [4Fe-4S]2+ cluster + 2 S-Adenosyl-L-methionine + 2 Reduced [2Fe-2S] ferredoxin + 8 H+ <=> Dihydrolipoylprotein + [Fe-S] cluster scaffold protein + 2 Hydrogen sulfide + 4 Fe2+ + 2 L-Methionine + 2 5'-Deoxyadenosine + 2 Oxidized [2Fe-2S] ferredoxin (R12424, EC 2.8.1.8). Catalysed by lipoyl synthase: lipA.

## Further reactions
* [Dihydrolipoyllysine-residue acetyltransferase] S-acetyldihydrolipoyllysine => Acetyl-CoA + Enzyme N6-(dihydrolipoyl)lysine. Acetyl-CoA + Enzyme N6-(dihydrolipoyl)lysine <=> CoA + [Dihydrolipoyllysine-residue acetyltransferase] S-acetyldihydrolipoyllysine (R02569, EC 2.3.1.12). Catalysed by pyruvate dehydrogenase E2 component (dihydrolipoyllysine-residue acetyltransferase): RBQ60_03370, RBQ60_05185.
* Enzyme N6-(dihydrolipoyl)lysine <=> Enzyme N6-(lipoyl)lysine. Enzyme N6-(dihydrolipoyl)lysine + NAD+ <=> Enzyme N6-(lipoyl)lysine + NADH + H+ (R07618, EC 1.8.1.4). Catalysed by dihydrolipoyl dehydrogenase: lpdA (RBQ60_03375), lpdA (RBQ60_05190), lpdA (RBQ60_07760).
* Dihydrolipoylprotein <=> Lipoylprotein. Dihydrolipoylprotein + NAD+ <=> Lipoylprotein + NADH + H+ (R03815, EC 1.8.1.4). Catalysed by dihydrolipoyl dehydrogenase: lpdA.
* (R)-Lipoate => Lipoyl-AMP. ATP + (R)-Lipoate <=> Diphosphate + Lipoyl-AMP (R07770, EC 6.3.1.20). Catalysed by lipoate---protein ligase: RBQ60_05625, RBQ60_05820, RBQ60_07765.
* Octanoic acid => [Lipoyl-carrier protein E2]-N6-octanoyl-L-lysine. ATP + Octanoic acid + Lipoyl-carrier protein E2 <=> [Lipoyl-carrier protein E2]-N6-octanoyl-L-lysine + AMP + Diphosphate (R12429, EC 6.3.1.20). Catalysed by lipoate---protein ligase: RBQ60_05625, RBQ60_05820, RBQ60_07765.
* (R)-Lipoate => Lipoylprotein. ATP + (R)-Lipoate + Glycine cleavage system H <=> Lipoylprotein + AMP + Diphosphate (R12433, EC 6.3.1.20). Catalysed by lipoate---protein ligase: RBQ60_05625, RBQ60_05820, RBQ60_07765.
* Dihydrolipoate => Dihydrolipoyl-AMP. ATP + Dihydrolipoate <=> Dihydrolipoyl-AMP + Diphosphate (R12434). Catalysed by lipoate---protein ligase: RBQ60_05625, RBQ60_05820, RBQ60_07765.
* (R)-Lipoate => Enzyme N6-(lipoyl)lysine. ATP + (R)-Lipoate + Lipoyl-carrier protein E2 <=> Enzyme N6-(lipoyl)lysine + AMP + Diphosphate (R12449, EC 6.3.1.20). Catalysed by lipoate---protein ligase: RBQ60_05625, RBQ60_05820, RBQ60_07765.

Name of this pathway: Lipoic acid metabolism - Anaerotignum sp. MB30-C6
KEGG pathway anv00785
Class: Metabolism > Metabolism of cofactors and vitamins

## Modules complete in this genome
* Pyruvate oxidation, pyruvate => acetyl-CoA (M00307)
